Mcts1
Organism: Mus musculus (translated from human by orthology)
Identifier: Q9DB27
Protein name: Malignant T-cell-amplified sequence 1

Regulation collected from pathway and interaction resources:
Cdk1 (Cyclin-dependent kinase 1) acts on Mcts1 [PhosphoSite, dbPTM, iPTMnet; PMID 17016429]
Mapk1 (Mitogen-activated protein kinase 1) acts on Mcts1 [PhosphoSite, dbPTM, iPTMnet; PMID 17016429]
Mapk3 (Mitogen-activated protein kinase 3) acts on Mcts1 [PhosphoSite, dbPTM, iPTMnet; PMID 17016429]
Sp1 induces transcription of Mcts1 [RegNetwork, TRED, TRRUST, DoRothEA confidence A; PMID 12938157]
Phosphorylation at Thr81 by Mapk1 [PhosphoSite, dbPTM; PMID 17016429]; Mapk3 [PhosphoSite, dbPTM; PMID 17016429]
Phosphorylation at Thr82 by Mapk1 [PhosphoSite]; Mapk3 [PhosphoSite]
Phosphorylation at Ser118 by Cdk1 [PhosphoSite, dbPTM; PMID 17016429]
Phosphorylation at Ser119 by Cdk1 [PhosphoSite]